D-ribose degradation in Poseidonocella sedimentorum

Class: Carbohydrate metabolism. Proteins placed by automatic annotation (unreviewed entries).

Sub-pathway: D-ribose 5-phosphate from beta-D-ribopyranose
Step 2 of 2: ribokinase (EC 2.7.1.15). Genes: rbsK (SAMN04515673_102249, A0A1I6D636)
  D-ribose + ATP = D-ribose 5-phosphate + ADP + H(+) [RHEA:13697]
